A KEGG organism pathway
Organism: Candidatus Nitrosomarinus catalinensis (Prokaryotes > Archaea > Nitrososphaerota > Nitrosomarinus)
Genes are placed on KEGG's reference pathway by orthology. The organism may not use every step.

Genes
- NMSP_1323: preprotein translocase subunit SecY [K03076]
- NMSP_1143: Signal recognition particle 54 kDa protein [K03106; EC 3.6.5.4]
- NMSP_1329: fused signal recognition particle receptor [K03110]
- tatA (NMSP_0379): sec-independent protein translocase protein TatA [K03116]
- tatAt (NMSP_0730): sec-independent protein translocase protein TatA [K03116]
- NMSP_0731: sec-independent protein translocase protein TatC [K03118]

The pathway described above: Bacterial secretion system - Candidatus Nitrosomarinus catalinensis
KEGG pathway nct03070
Class: Environmental Information Processing > Membrane transport
